beta-Alanine metabolism in Micromonospora sp. (strain L5)
Subsystem of Path2Models BMID000000140699, a genome-scale metabolic model of Micromonospora sp. (strain L5). It holds 12 reactions and 21 genes.
The model assigns no subsystems; reactions are grouped by the KEGG pathway of their KEGG reaction, so a group may be only a fragment of its pathway. Arrows are two-way because the pipeline did not curate directions.

reaction | equation | compartment | EC | gene rule | PMID
4-aminobutanal:NAD+ 1-oxidoreductase | H2O + 4-ammoniobutanal + NAD(+) ⇌ 2 H(+) + NADH(2-) + 4-aminobutanoate | intracellular | 1.2.1.-, 1.2.1.19, 1.2.1.3 | ML5_1222 or ML5_4375 | -
3-Oxopropanoate:NAD+ oxidoreductase (decarboxylating, CoA-acetylating) | CoA + 3-oxopropanoate + NAD(+) ⇌ NADH(2-) + CO(2) + acetyl-CoA(4-) | intracellular | 1.2.1.-, 1.2.1.18, 1.2.1.27 | ML5_3235 or MetaCyc_GHVN_3280_MONOMER | -
3-Oxopropanoate:NADP+ oxidoreductase (decarboxylating, CoA-acetylating) | CO(2) + acetyl-CoA(4-) + NADPH ⇌ CoA + 3-oxopropanoate + NADP(+) | intracellular | 1.2.1.-, 1.2.1.18 | ML5_3235 | -
beta-alanine:2-oxoglutarate aminotransferase | 3-oxopropanoate + L-glutamate ⇌ beta-alanine zwitterion + 2-oxoglutarate | intracellular | 2.6.1.19, 2.6.1.55 | ML5_3234 or ML5_1230 or ML5_4086 or MetaCyc_GHVN_1248_MONOMER | -
(R)-Pantoate:beta-alanine ligase (AMP-forming) | H(+) + diphosphate(3-) + AMP + (R)-pantothenate ⇌ beta-alanine zwitterion + ATP + (R)-pantoate | intracellular | 6.3.2.1 | ML5_2636 or MetaCyc_GHVN_2676_MONOMER | -
L-aspartate 1-carboxy-lyase (beta-alanine-forming) | H(+) + L-aspartate(1-) ⇌ CO(2) + beta-alanine zwitterion | intracellular | 4.1.1.11, 4.1.1.15 | ML5_2637 or MetaCyc_GHVN_2677_MONOMER | -
3-aminopropanal:NAD+ oxidoreductase | H2O + 3-ammoniopropanal + NAD(+) ⇌ 2 H(+) + NADH(2-) + beta-alanine zwitterion | intracellular | 1.2.1.-, 1.2.1.19, 1.2.1.3, 1.2.1.5, 1.2.1.8 | ML5_1222 or ML5_4375 | -
L-Alanine:3-oxopropanoate aminotransferase | 3-oxopropanoate + L-alanine zwitterion ⇌ beta-alanine zwitterion + pyruvate | intracellular | 2.6.1.18 | ML5_1230 or ML5_3234 or ML5_4086 | -
S-adenosylmethioninamine:spermidine 3-aminopropyltransferase | H(+) + 5'-S-methyl-5'-thioadenosine + spermine(4+) ⇌ spermidine(3+) + S-adenosylmethioninaminium | intracellular | 2.5.1.16, 2.5.1.22 | ML5_0156 or MetaCyc_GHVN_160_MONOMER | -
Propanoyl-CoA:(acceptor) 2,3-oxidoreductase | H(+) + propionyl-CoA(4-) + FAD ⇌ H(+) + FADH2 + acryloyl-CoA(4-) | intracellular | 1.3.8.7, 1.3.99.3 | ML5_1927 or ML5_2585 or ML5_5779 | -
3-Hydroxypropionyl-CoA hydro-lyase | H2O + acryloyl-CoA(4-) ⇌ 3-hydroxypropanoyl-CoA(4-) | intracellular | 4.2.1.116, 4.2.1.17 | ML5_0233 or ML5_2247 or ML5_4634 | -
primary-amine oxidase | H2O + propane-1,3-diamine + dioxygen ⇌ NH4(+) + hydrogen peroxide + 3-ammoniopropanal | intracellular | 1.4.3.21, 1.4.3.22, 1.4.3.6 | ML5_5868 | -

Genes: ML5_1222, ML5_4375, ML5_0156, MetaCyc_GHVN_160_MONOMER, ML5_1927, ML5_2585, ML5_5779, ML5_0233, ML5_2247, ML5_4634, ML5_3235, MetaCyc_GHVN_3280_MONOMER, ML5_3234, ML5_1230, ML5_4086, MetaCyc_GHVN_1248_MONOMER, ML5_2636, MetaCyc_GHVN_2676_MONOMER, ML5_2637, MetaCyc_GHVN_2677_MONOMER, ML5_5868